Organism: Fodinibius salipaludis. Proteins placed by automatic annotation (unreviewed entries).

Member: phosphatidylglycerol--prolipoprotein diacylglyceryl transferase (EC 2.5.1.145). Genes: lgt (CK503_10900, A0A2A2G9W3)
  L-cysteinyl-[prolipoprotein] + a 1,2-diacyl-sn-glycero-3-phospho-(1'-sn-glycerol) = an S-1,2-diacyl-sn-glyceryl-L-cysteinyl-[prolipoprotein] + sn-glycerol 1-phosphate + H(+) [RHEA:56712]

Pathway: lipoprotein biosynthesis (diacylglyceryl transfer) (protein modification) in Fodinibius salipaludis.
